A KEGG organism pathway
Organism: Drosophila grimshawi (Eukaryotes > Animals > Insects > Diptera)
Genes are placed on KEGG's reference pathway by orthology. The organism may not use every step.

Interactions and regulation (reference wiring, genes placed by orthology)
Fadd activates 6565876 [CASP8].
6565876 [CASP8] activates Decay group (Decay, 6566647 [CASP7], 6567727 [CASP7], 6567728 [CASP7]).
HtrA2 inhibits Diap2/Det.
Diap2/Det inhibits Decay group.
Septin4 inhibits Diap2/Det.
Cyt-c-d/Cyt-c-p activates Dark.
wgn indirectly activates bsk.
bsk indirectly activates Dark.
Dark activates Dronc.
Dronc activates Decay group and 6559904 [DCP1].
grim inhibits Diap1.
Diap1 inhibits Decay group and 6559904 [DCP1].
Diap1 inhibits Dronc by ubiquitination.
6558277 [RPR] inhibits Diap1.
hid inhibits Diap1.

Genes
Fadd (6558978): fas-associated death domain protein [K02373]
6565876: caspase-8 [K04398; EC 3.4.22.61]
6566647: caspase [K04397; EC 3.4.22.60]
6567727: caspase [K04397; EC 3.4.22.60]
6567728: caspase [K04397; EC 3.4.22.60]
Decay (6567811): caspase-7 [K04397; EC 3.4.22.60]
Cyt-c-d (6561895): cytochrome c-1 [K08738]
Cyt-c-p (6561896): cytochrome c-2 [K08738]
Dark (6568910): uncharacterized protein LOC6568910 [K02084]
HtrA2 (6568330): serine protease HTRA2, mitochondrial [K08669; EC 3.4.21.108]
Septin4 (6565757): septin-5 isoform X1 [K16943]
Diap2 (6560519): death-associated inhibitor of apoptosis 2 [K16060]
Det (6568069): baculoviral IAP repeat-containing protein 5 [K08731]
wgn (6565220): tumor necrosis factor receptor superfamily member wengen [K16679]
bsk (6567095): stress-activated protein kinase JNK [K04440; EC 2.7.11.24]
Dronc (6557036): caspase Dronc [K20009; EC 3.4.22.-]
6559904: caspase-1 [K20008; EC 3.4.22.-]
grim (6570491): cell death protein Grim [K20018]
6558277: cell death protein rpr [K20014]
hid (6558449): cell death protein hid [K20016]
Diap1 (6557046): death-associated inhibitor of apoptosis 1 [K16061]
Atg6 (6563374): beclin-1-like protein [K08334]
Bruce (6564170): baculoviral IAP repeat-containing protein 6 isoform X1 [K10586; EC 2.3.2.23]

The pathway described above: Apoptosis - multiple species - Drosophila grimshawi
KEGG pathway dgr04215
Class: Cellular Processes > Cell growth and death
